Aminoacyl-tRNA biosynthesis - Spiroplasma floricola
KEGG pathway sfz00970
Organism: Spiroplasma floricola (Prokaryotes > Bacteria > Mycoplasmatota > Spiroplasma)
Genes are placed on KEGG's reference pathway by orthology. The organism may not use every step.
Class: Genetic Information Processing > Translation

## Reactions
  L-Tyrosine => L-Tyrosyl-tRNA(Tyr). ATP + L-Tyrosine + tRNA(Tyr) <=> AMP + Diphosphate + L-Tyrosyl-tRNA(Tyr) (R02918, EC 6.1.1.1). Catalysed by tyrosyl-tRNA synthetase: tyrS (SFLOR_v1c09350).
  L-Alanine => L-Alanyl-tRNA. ATP + L-Alanine + tRNA(Ala) <=> AMP + Diphosphate + L-Alanyl-tRNA (R03038, EC 6.1.1.7). Catalysed by alanyl-tRNA synthetase: alaS (SFLOR_v1c10570), alaS (SFLOR_v1c07290).
  L-Arginine => L-Arginyl-tRNA(Arg). ATP + L-Arginine + tRNA(Arg) <=> AMP + Diphosphate + L-Arginyl-tRNA(Arg) (R03646, EC 6.1.1.19). Catalysed by arginyl-tRNA synthetase: argS (SFLOR_v1c11300).
  L-Asparagine => L-Asparaginyl-tRNA(Asn). ATP + L-Asparagine + tRNA(Asn) <=> AMP + Diphosphate + L-Asparaginyl-tRNA(Asn) (R03648, EC 6.1.1.22). Catalysed by asparaginyl-tRNA synthetase: asnC (SFLOR_v1c00920).
  L-Asparaginyl-tRNA(Asn) => L-Aspartyl-tRNA(Asn). L-Asparaginyl-tRNA(Asn) + L-Glutamate + Orthophosphate + ADP <=> L-Aspartyl-tRNA(Asn) + L-Glutamine + ATP + H2O (R04212, EC 6.3.5.6). Catalysed by aspartyl-tRNA(Asn)/glutamyl-tRNA(Gln) amidotransferase subunit A: gatA (SFLOR_v1c01140); aspartyl-tRNA(Asn)/glutamyl-tRNA(Gln) amidotransferase subunit B: gatB (SFLOR_v1c01150); aspartyl-tRNA(Asn)/glutamyl-tRNA(Gln) amidotransferase subunit C: gatC (SFLOR_v1c01130).
  L-Cysteine => L-Cysteinyl-tRNA(Cys). ATP + L-Cysteine + tRNA(Cys) <=> AMP + Diphosphate + L-Cysteinyl-tRNA(Cys) (R03650, EC 6.1.1.16). Catalysed by cysteinyl-tRNA synthetase: cysS (SFLOR_v1c00300).
  L-Glutamate => L-Glutamyl-tRNA(Gln). ATP + L-Glutamate + tRNA(Gln) <=> AMP + Diphosphate + L-Glutamyl-tRNA(Gln) (R03651, EC 6.1.1.24). Catalysed by nondiscriminating glutamyl-tRNA synthetase: gltX (SFLOR_v1c11070).
  Glutaminyl-tRNA => L-Glutamyl-tRNA(Gln). Glutaminyl-tRNA + L-Glutamate + Orthophosphate + ADP <=> L-Glutamyl-tRNA(Gln) + L-Glutamine + ATP + H2O (R03905, EC 6.3.5.7). Catalysed by aspartyl-tRNA(Asn)/glutamyl-tRNA(Gln) amidotransferase subunit A: gatA; aspartyl-tRNA(Asn)/glutamyl-tRNA(Gln) amidotransferase subunit B: gatB; aspartyl-tRNA(Asn)/glutamyl-tRNA(Gln) amidotransferase subunit C: gatC.
  Glycine => Glycyl-tRNA(Gly). ATP + Glycine + tRNA(Gly) <=> AMP + Diphosphate + Glycyl-tRNA(Gly) (R03654, EC 6.1.1.14). Catalysed by glycyl-tRNA synthetase: glyS (SFLOR_v1c07790).
  L-Histidine => L-Histidyl-tRNA(His). ATP + L-Histidine + tRNA(His) <=> AMP + Diphosphate + L-Histidyl-tRNA(His) (R03655, EC 6.1.1.21). Catalysed by histidyl-tRNA synthetase: hisS (SFLOR_v1c04430).
  L-Isoleucine => L-Isoleucyl-tRNA(Ile). ATP + L-Isoleucine + tRNA(Ile) <=> AMP + Diphosphate + L-Isoleucyl-tRNA(Ile) (R03656, EC 6.1.1.5). Catalysed by isoleucyl-tRNA synthetase: ileS (SFLOR_v1c08140).
  L-Leucine => L-Leucyl-tRNA. ATP + L-Leucine + tRNA(Leu) <=> AMP + Diphosphate + L-Leucyl-tRNA (R03657, EC 6.1.1.4). Catalysed by leucyl-tRNA synthetase: leuS (SFLOR_v1c01350).
  L-Lysine => L-Lysyl-tRNA. ATP + L-Lysine + tRNA(Lys) <=> AMP + Diphosphate + L-Lysyl-tRNA (R03658, EC 6.1.1.6). Catalysed by lysyl-tRNA synthetase, class II: lysS (SFLOR_v1c00180).
  L-Methionine => L-Methionyl-tRNA. ATP + L-Methionine + tRNA(Met) <=> AMP + Diphosphate + L-Methionyl-tRNA (R03659, EC 6.1.1.10). Catalysed by methionyl-tRNA synthetase: metS (SFLOR_v1c11170).
  L-Methionyl-tRNA + 10-Formyltetrahydrofolate <=> Tetrahydrofolate + N-Formylmethionyl-tRNA (R03940, EC 2.1.2.9). Catalysed by methionyl-tRNA formyltransferase: fmt (SFLOR_v1c03730).
  L-Phenylalanine => L-Phenylalanyl-tRNA(Phe). ATP + L-Phenylalanine + tRNA(Phe) <=> AMP + Diphosphate + L-Phenylalanyl-tRNA(Phe) (R03660, EC 6.1.1.20). Catalysed by phenylalanyl-tRNA synthetase alpha chain: pheS (SFLOR_v1c08370); phenylalanyl-tRNA synthetase beta chain: pheT (SFLOR_v1c08360).
  L-Proline => L-Prolyl-tRNA(Pro). ATP + L-Proline + tRNA(Pro) <=> AMP + Diphosphate + L-Prolyl-tRNA(Pro) (R03661, EC 6.1.1.15). Catalysed by prolyl-tRNA synthetase: proS (SFLOR_v1c01660).
  L-Serine => L-Seryl-tRNA(Ser). ATP + L-Serine + tRNA(Ser) <=> AMP + Diphosphate + L-Seryl-tRNA(Ser) (R03662, EC 6.1.1.11). Catalysed by seryl-tRNA synthetase: serS (SFLOR_v1c00050).
  L-Threonine => L-Threonyl-tRNA(Thr). ATP + L-Threonine + tRNA(Thr) <=> AMP + Diphosphate + L-Threonyl-tRNA(Thr) (R03663, EC 6.1.1.3). Catalysed by threonyl-tRNA synthetase: thrS (SFLOR_v1c02400).
  L-Tryptophan => L-Tryptophanyl-tRNA(Trp). ATP + L-Tryptophan + tRNA(Trp) <=> AMP + Diphosphate + L-Tryptophanyl-tRNA(Trp) (R03664, EC 6.1.1.2). Catalysed by tryptophanyl-tRNA synthetase: trpS (SFLOR_v1c02720).
  L-Valine => L-Valyl-tRNA(Val). ATP + L-Valine + tRNA(Val) <=> AMP + Diphosphate + L-Valyl-tRNA(Val) (R03665, EC 6.1.1.9). Catalysed by valyl-tRNA synthetase: valS (SFLOR_v1c06180).
  L-Aspartate => L-Aspartyl-tRNA(Asp). tRNA(Asp) + L-Aspartate + ATP <=> L-Aspartyl-tRNA(Asp) + Diphosphate + AMP (R05577, EC 6.1.1.12). Catalysed by aspartyl-tRNA synthetase: aspS (SFLOR_v1c04440).
  L-Glutamate => L-Glutamyl-tRNA(Glu). tRNA(Glu) + L-Glutamate + ATP <=> L-Glutamyl-tRNA(Glu) + Diphosphate + AMP (R05578, EC 6.1.1.24). Catalysed by nondiscriminating glutamyl-tRNA synthetase: gltX.
  L-Serine => L-Seryl-tRNA(Sec). ATP + L-Serine + tRNA(Sec) <=> AMP + Diphosphate + L-Seryl-tRNA(Sec) (R08218, EC 6.1.1.11). Catalysed by seryl-tRNA synthetase: serS.

## Other genes on the map
  SFLOR_v1t100: tRNA-Ala [K14218]
  SFLOR_v1t080: tRNA-Arg [K14219]
  SFLOR_v1t190: tRNA-Arg [K14219]
  SFLOR_v1t010: tRNA-Asn [K14220]
  SFLOR_v1t150: tRNA-Asp [K14221]
  SFLOR_v1t070: tRNA-Cys [K14222]
  SFLOR_v1t230: tRNA-Gln [K14223]
  SFLOR_v1t020: tRNA-Glu [K14224]
  SFLOR_v1t200: tRNA-Gly [K14225]
  SFLOR_v1t290: tRNA-His [K14226]
  SFLOR_v1t170: tRNA-Ile [K14227]
  SFLOR_v1t260: tRNA-Leu [K14228]
  SFLOR_v1t210: tRNA-Leu [K14228]
  SFLOR_v1t060: tRNA-Leu [K14228]
  SFLOR_v1t050: tRNA-Lys [K14229]
  SFLOR_v1t220: tRNA-Lys [K14229]
  SFLOR_v1t140: tRNA-Met [K14230]
  SFLOR_v1t110: tRNA-Met [K14230]
  SFLOR_v1t120: tRNA-Met [K14230]
  SFLOR_v1t160: tRNA-Phe [K14231]
  SFLOR_v1t090: tRNA-Pro [K14232]
  SFLOR_v1t130: tRNA-Ser [K14233]
  SFLOR_v1t180: tRNA-Ser [K14233]
  SFLOR_v1t040: tRNA-Thr [K14234]
  SFLOR_v1t250: tRNA-Thr [K14234]
  SFLOR_v1t270: tRNA-Trp [K14235]
  SFLOR_v1t240: tRNA-Tyr [K14236]
  SFLOR_v1t030: tRNA-Val [K14237]
  SFLOR_v1t280: tRNA-Trp [K14238]
